Organism: Cupriavidus gilardii J11. Proteins placed by automatic annotation (unreviewed entries).

Other members. Genes: lspA (L602_002300000610, A0A562BL23)

Pathway: lipoprotein biosynthesis (signal peptide cleavage) (protein modification) in Cupriavidus gilardii J11.
